Organism: Panicum hallii
Source: MapMan bin assignment (PLAZA 5.0)

CAF1 complex (6):
Pahal.2G096300, Pahal.2G348800, Pahal.5G058200, Pahal.5G185900, Pahal.6G006600, Pahal.9G156500

FACT complex (4):
Pahal.3G141600 Pahal.7G099600 Pahal.3G141501 Pahal.5G502000

HIRA complex (4):
Pahal.2G131100, Pahal.5G503000, Pahal.9G132400, Pahal.5G067300

Subgroup 4 (1):
Pahal.3G188600

Subgroup 5 (1):
Pahal.2G014700

Subgroup 6 (3):
Pahal.3G198400, Pahal.4G326300, Pahal.5G184600

Subgroup 7 (2):
Pahal.1G279600, Pahal.7G177100

MapMan bin: Chromatin organisation > histone chaperone activities
Identifier: 12.2
Parent bin: Chromatin organisation
Child terms with annotated genes: Chromatin organisation > histone chaperone activities > CAF1 histone chaperone complex (6); Chromatin organisation > histone chaperone activities > FACT histone chaperone complex (4); Chromatin organisation > histone chaperone activities > HIRA histone chaperone complex (4); Chromatin organisation > histone chaperone activities > histone chaperone (ASF1) (1); Chromatin organisation > histone chaperone activities > histone chaperone (NASP) (1); Chromatin organisation > histone chaperone activities > histone chaperone (NAP) (3); Chromatin organisation > histone chaperone activities > histone chaperone (NRP) (2)
